Organism: Triticum aestivum
Source: MapMan bin assignment (PLAZA 5.0)

ATR-ATRIP sensor complex (4):
- LOC123149735 (serine/threonine-protein kinase ATR)
- LOC543289 (uncharacterized LOC543289)
- LOC123159745 (serine/threonine-protein kinase ATR)
- LOC123171555 (serine/threonine-protein kinase ATR)

9-1-1 sensor complex (13):
- LOC123088185 (uncharacterized LOC123088185)
- LOC123168572 (uncharacterized LOC123168572)
- LOC123166128 (uncharacterized LOC123166128)
- LOC123149995 (uncharacterized LOC123149995)
- LOC123088187 (uncharacterized LOC123088187)
- LOC123085847 (cell cycle checkpoint control protein RAD9B)
- LOC123097497 (cell cycle checkpoint control protein RAD9B)
- LOC123049621 (uncharacterized LOC123049621)
- LOC123172230 (uncharacterized LOC123172230)
- LOC123169323 (uncharacterized LOC123169323)
- LOC123150161 (uncharacterized LOC123150161)
- LOC123185725 (uncharacterized LOC123185725)
- LOC123091975 (cell cycle checkpoint control protein RAD9B)

9-1-1 complex recruiting factor (3):
LOC123085199, LOC123092803, LOC123098096

Factor (3):
- LOC123096291 (DNA topoisomerase 2-binding protein 1-A)
- LOC123091315 (DNA topoisomerase 2-binding protein 1-A)
- LOC123086706 (DNA topoisomerase 2-binding protein 1-A)

MapMan bin: DNA damage response > DNA damage sensing and signalling > DNA damage checkpoint activation
Identifier: 14.1.3
Parent bin: DNA damage response > DNA damage sensing and signalling
Child terms with annotated genes: DNA damage response > DNA damage sensing and signalling > DNA damage checkpoint activation > ATR-ATRIP DNA damage sensor complex (4); DNA damage response > DNA damage sensing and signalling > DNA damage checkpoint activation > 9-1-1 DNA damage sensor complex (13); DNA damage response > DNA damage sensing and signalling > DNA damage checkpoint activation > 9-1-1 complex recruiting factor (RAD17) (3); DNA damage response > DNA damage sensing and signalling > DNA damage checkpoint activation > checkpoint activation factor (MEI1) (3)
